# External stimuli response > virus

Organism: Digitaria exilis
Source: MapMan bin assignment (PLAZA 5.0)

External stimuli response > virus > virus movement (9):
- Dexi1A01G0021840
- Dexi1B01G0020460
- Dexi1B01G0025460
- Dexi4A01G0010300
- Dexi4B01G0010630
- Dexi7A01G0013920
- Dexi7B01G0014760
- Dexi9A01G0047610
- Dexi9B01G0046950

External stimuli response > virus > tobamovirus multiplication (13):
- Dexi1A01G0023390
- Dexi1A01G0026490
- Dexi1B01G0025280
- Dexi2A01G0000180
- Dexi2B01G0000160
- Dexi2B01G0001640
- Dexi9A01G0028390
- Dexi9A01G0030300
- Dexi9A01G0044030
- Dexi9A01G0048840
- Dexi9B01G0027260
- Dexi9B01G0029170
- Dexi9B01G0043300

External stimuli response > virus > virus infection (7):
Dexi1A01G0031850, Dexi1B01G0030870, Dexi2A01G0002640, Dexi2B01G0002460, Dexi9A01G0006740, Dexi9B01G0006640, DexiUA01G0014040

Identifier: 26.11
Parent bin: External stimuli response
Child terms with annotated genes: External stimuli response > virus > virus movement (9); External stimuli response > virus > tobamovirus multiplication (13); External stimuli response > virus > virus infection (7)
